Folate biosynthesis - Ruania suaedae
KEGG pathway rsua00790
Organism: Ruania suaedae (Prokaryotes > Bacteria > Actinomycetota > Ruania)
Genes are placed on KEGG's reference pathway by orthology. The organism may not use every step.
Class: Metabolism > Metabolism of cofactors and vitamins

Tetrahydrofolate biosynthesis, GTP => THF (module M00126, partly present):
1) GTP => Formamidopyrimidine nucleoside triphosphate. GTP + H2O <=> Formamidopyrimidine nucleoside triphosphate (R00428, EC 3.5.4.16). Catalysed by GTP cyclohydrolase IA: folE (LQF12_02510).
2) Formamidopyrimidine nucleoside triphosphate => 2,5-Diaminopyrimidine nucleoside triphosphate. Formamidopyrimidine nucleoside triphosphate + H2O <=> 2,5-Diaminopyrimidine nucleoside triphosphate + Formate (R05046, EC 3.5.4.16). Catalysed by GTP cyclohydrolase IA: folE.
3) 2,5-Diaminopyrimidine nucleoside triphosphate <=> 2,5-Diamino-6-(5'-triphosphoryl-3',4'-trihydroxy-2'-oxopentyl)-amino-4-oxopyrimidine (R05048, EC 3.5.4.16). Catalysed by GTP cyclohydrolase IA: folE.
4) 2,5-Diamino-6-(5'-triphosphoryl-3',4'-trihydroxy-2'-oxopentyl)-amino-4-oxopyrimidine => 7,8-Dihydroneopterin 3'-triphosphate. 7,8-Dihydroneopterin 3'-triphosphate + H2O <=> 2,5-Diamino-6-(5'-triphosphoryl-3',4'-trihydroxy-2'-oxopentyl)-amino-4-oxopyrimidine (R04639, EC 3.5.4.16). Catalysed by GTP cyclohydrolase IA: folE.
5) 7,8-Dihydroneopterin 3'-triphosphate => Dihydroneopterin phosphate. Reaction R04638. No gene is listed for this step.
6) Dihydroneopterin phosphate => 7,8-Dihydroneopterin. Reaction R04621. No gene is listed for this step.
7) 7,8-Dihydroneopterin => 6-(Hydroxymethyl)-7,8-dihydropterin. 7,8-Dihydroneopterin <=> Glycolaldehyde + 6-(Hydroxymethyl)-7,8-dihydropterin (R03504, EC 4.1.2.25). Catalysed by dihydroneopterin aldolase / 2-amino-4-hydroxy-6-hydroxymethyldihydropteridine diphosphokinase: folK (LQF12_02520).
8) 6-(Hydroxymethyl)-7,8-dihydropterin => 6-Hydroxymethyl-7,8-dihydropterin diphosphate. ATP + 6-(Hydroxymethyl)-7,8-dihydropterin <=> AMP + 6-Hydroxymethyl-7,8-dihydropterin diphosphate (R03503, EC 2.7.6.3). Catalysed by dihydroneopterin aldolase / 2-amino-4-hydroxy-6-hydroxymethyldihydropteridine diphosphokinase: folK.
9) From the product of step 7: 6-(Hydroxymethyl)-7,8-dihydropterin => Dihydropteroate. 6-(Hydroxymethyl)-7,8-dihydropterin + 4-Aminobenzoate <=> Dihydropteroate + H2O (R03066, EC 2.5.1.15). Catalysed by dihydropteroate synthase: folP (LQF12_02515), folP (LQF12_04060).
10) From the product of step 8: 6-Hydroxymethyl-7,8-dihydropterin diphosphate => Dihydropteroate. 6-Hydroxymethyl-7,8-dihydropterin diphosphate + 4-Aminobenzoate <=> Diphosphate + Dihydropteroate (R03067, EC 2.5.1.15). Catalysed by dihydropteroate synthase: folP.
11) Dihydropteroate => Dihydrofolate. ATP + Dihydropteroate + L-Glutamate <=> ADP + Orthophosphate + Dihydrofolate (R02237, EC 6.3.2.12, 6.3.2.17). Catalysed by dihydrofolate synthase / folylpolyglutamate synthase: LQF12_05895.
12) Dihydrofolate <=> Tetrahydrofolate. Tetrahydrofolate + NAD+ <=> Dihydrofolate + NADH + H+ (R00936, EC 1.5.1.3). Catalysed by dihydrofolate reductase: LQF12_05030. Alternatively: Tetrahydrofolate + NADP+ <=> Dihydrofolate + NADPH + H+ (R00939, EC 1.5.1.3). Catalysed by dihydrofolate reductase: LQF12_05030.

Molybdenum cofactor biosynthesis, GTP => molybdenum cofactor (module M00880, partly present):
1) GTP => (8S)-3',8-Cyclo-7,8-dihydroguanosine 5'-triphosphate. GTP + S-Adenosyl-L-methionine + Reduced acceptor <=> (8S)-3',8-Cyclo-7,8-dihydroguanosine 5'-triphosphate + 5'-Deoxyadenosine + L-Methionine + Acceptor (R09394, EC 4.1.99.22). Catalysed by GTP 3',8-cyclase: moaA (LQF12_02800).
2) (8S)-3',8-Cyclo-7,8-dihydroguanosine 5'-triphosphate => Precursor Z. (8S)-3',8-Cyclo-7,8-dihydroguanosine 5'-triphosphate + H2O <=> Precursor Z + Diphosphate (R11372, EC 4.6.1.17). Catalysed by cyclic pyranopterin monophosphate synthase: moaC (LQF12_02830).
3) Precursor Z => Molybdopterin. Precursor Z + 2 Thiocarboxy-[sulfur-carrier protein] <=> Molybdopterin + 2 Sulfur-carrier protein (R09395, EC 2.8.1.12). Catalysed by molybdopterin synthase catalytic subunit: LQF12_02795.
4) Molybdopterin => Adenylated molybdopterin. Reaction R09726. No gene is listed for this step.
5) Adenylated molybdopterin => Molybdoenzyme molybdenum cofactor. Adenylated molybdopterin + Molybdate <=> Molybdoenzyme molybdenum cofactor + AMP + H2O (R09735, EC 2.10.1.1). Catalysed by molybdopterin molybdotransferase: LQF12_02835, LQF12_03235.

Further reactions:
GTP => 2,5-Diamino-6-(5-phospho-D-ribosylamino)pyrimidin-4(3H)-one. GTP + 4 H2O <=> Formate + 2,5-Diamino-6-(5-phospho-D-ribosylamino)pyrimidin-4(3H)-one + 2 Orthophosphate (R00425, EC 3.5.4.25). Catalysed by 3,4-dihydroxy 2-butanone 4-phosphate synthase / GTP cyclohydrolase II: ribB (LQF12_03500).
Dihydrofolate <=> Folate. Dihydrofolate + NAD+ <=> Folate + NADH + H+ (R02235, EC 1.5.1.3). Catalysed by dihydrofolate reductase: LQF12_05030.
Folate => Tetrahydrofolate. Tetrahydrofolate + 2 NAD+ <=> Folate + 2 NADH + 2 H+ (R00937, EC 1.5.1.3). Catalysed by dihydrofolate reductase: LQF12_05030.
Tetrahydrofolate <=> THF-L-glutamate. ATP + Tetrahydrofolate + L-Glutamate <=> ADP + Orthophosphate + THF-L-glutamate (R00942, EC 6.3.2.17). Catalysed by dihydrofolate synthase / folylpolyglutamate synthase: LQF12_05895.
Folate => Tetrahydrofolate. Tetrahydrofolate + 2 NADP+ <=> Folate + 2 NADPH + 2 H+ (R00940, EC 1.5.1.3). Catalysed by dihydrofolate reductase: LQF12_05030.
Dihydrofolate <=> Folate. Dihydrofolate + NADP+ <=> Folate + NADPH + H+ (R02236, EC 1.5.1.3). Catalysed by dihydrofolate reductase: LQF12_05030.
4a-Hydroxytetrahydrobiopterin => Dihydrobiopterin. 4a-Hydroxytetrahydrobiopterin <=> Dihydrobiopterin + H2O (R04734, EC 4.2.1.96). Catalysed by 4a-hydroxytetrahydrobiopterin dehydratase: LQF12_11070, LQF12_08080.
7,8-Dihydrobiopterin => Tetrahydrobiopterin. Tetrahydrobiopterin + NADP+ <=> 7,8-Dihydrobiopterin + NADPH + H+ (R11765, EC 1.5.1.3). Catalysed by dihydrofolate reductase: LQF12_05030.
Chorismate => 4-Amino-4-deoxychorismate. Chorismate + L-Glutamine <=> 4-Amino-4-deoxychorismate + L-Glutamate (R01716, EC 2.6.1.85). Catalysed by para-aminobenzoate synthetase component II: LQF12_00365; para-aminobenzoate synthetase component I: LQF12_08580.
4-Amino-4-deoxychorismate => 4-Aminobenzoate. 4-Amino-4-deoxychorismate <=> 4-Aminobenzoate + Pyruvate (R05553, EC 4.1.3.38). Catalysed by 4-amino-4-deoxychorismate lyase: LQF12_08615.
THF-polyglutamate <=> THF-polyglutamate. ATP + THF-polyglutamate(n) + L-Glutamate <=> ADP + Orthophosphate + THF-polyglutamate(n+1) (R04241, EC 6.3.2.17). Catalysed by dihydrofolate synthase / folylpolyglutamate synthase: LQF12_05895.

Compounds on the reference map, across all species:
GTP; Tetrahydrofolate; 5-Phospho-alpha-D-ribose 1-diphosphate; 4-Hydroxybenzoate; Chorismate; Glycolaldehyde; Dihydrobiopterin; Tetrahydrobiopterin; Dihydrofolate; Folate; 4-Aminobenzoate; Sepiapterin; Dihydropteroate; 5,6,7,8-Tetrahydromethanopterin; 6-(Hydroxymethyl)-7,8-dihydropterin; 2,5-Diamino-6-(5-phospho-D-ribosylamino)pyrimidin-4(3H)-one; Pyrimidodiazepine; 7,8-Dihydrobiopterin; THF-polyglutamate; 6-Pyruvoyltetrahydropterin; 6-Lactoyl-5,6,7,8-tetrahydropterin; 6-Hydroxymethyl-7,8-dihydropterin diphosphate; 7,8-Dihydroneopterin; 7,8-Dihydroneopterin 3'-triphosphate; Formamidopyrimidine nucleoside triphosphate; 2,5-Diaminopyrimidine nucleoside triphosphate; Molybdopterin; Dihydroneopterin phosphate; Neopterin; 7,8-Dihydromethanopterin; 2,5-Diamino-6-(5'-triphosphoryl-3',4'-trihydroxy-2'-oxopentyl)-amino-4-oxopyrimidine; Biopterin; THF-L-glutamate; 4-Amino-4-deoxychorismate; 4a-Hydroxytetrahydrobiopterin; 7-Cyano-7-carbaguanine; 7-Aminomethyl-7-carbaguanine; Molybdoenzyme molybdenum cofactor; Precursor Z; Tetrahydrosarcinapterin; Adenylated molybdopterin; Guanylyl molybdenum cofactor; 6-Carboxy-5,6,7,8-tetrahydropterin; 7-Carboxy-7-carbaguanine; L-threo-Tetrahydrobiopterin; 4-(beta-D-Ribofuranosyl)aniline 5'-phosphate; N-[(7,8-Dihydropterin-6-yl)methyl]-4-(beta-D-ribofuranosyl)aniline 5'-phosphate; 7,8-Dihydroneopterin 2'-phosphate; 7,8-Dihydroneopterin 2',3'-cyclic phosphate; 5,6,7,8-Tetrahydromonapterin; 7,8-Dihydromonapterin; 7,8-Dihydroxanthopterin; 7,8-Dihydromonapterin 3'-triphosphate; 4-(beta-D-Ribofuranosyl)phenol 5'-phosphate; (8S)-3',8-Cyclo-7,8-dihydroguanosine 5'-triphosphate; Cytidylyl molybdenum cofactor; Thio-molybdenum cofactor; 6-(1'-Hydroxy-2'-oxopropyl)-tetrahydropterin

Related pathways:
Purine metabolism; Benzoate degradation; Phenylalanine, tyrosine and tryptophan biosynthesis; One carbon pool by folate; Methane metabolism
